MapMan bin: Secondary metabolism > betaines > glycinebetaine biosynthesis
Species: Lupinus albus
Database: MapMan bin assignment (PLAZA 5.0)
Identifier: 9.3.1
Parent bin: Secondary metabolism > betaines
Child terms with annotated genes: Secondary metabolism > betaines > glycinebetaine biosynthesis > choline monooxygenase (1); Secondary metabolism > betaines > glycinebetaine biosynthesis > betaine-aldehyde dehydrogenase (2)

Secondary metabolism > betaines > glycinebetaine biosynthesis > choline monooxygenase (1):
Lalb_Chr07g0180731

Secondary metabolism > betaines > glycinebetaine biosynthesis > betaine-aldehyde dehydrogenase (2):
- Lalb_Chr07g0182521
- Lalb_Chr13g0297971
